Molybdopterin biosynthesis in Actinokineospora alba

Class: Cofactor biosynthesis. Proteins placed by automatic annotation (unreviewed entries).

Member: molybdopterin molybdotransferase (EC 2.10.1.1). Genes: SAMN05192558_108236 (A0A1H0S1Q4), SAMN05192558_108418 (A0A1H0SEW7)
  adenylyl-molybdopterin + molybdate = Mo-molybdopterin + AMP + H(+) [RHEA:35047]
Member: GTP 3',8-cyclase (EC 4.1.99.22). Genes: moaA (SAMN05192558_108392, A0A1H0SC22)
  GTP + AH2 + S-adenosyl-L-methionine = (8S)-3',8-cyclo-7,8-dihydroguanosine 5'-triphosphate + 5'-deoxyadenosine + L-methionine + A + H(+) [RHEA:49576]
Member: cyclic pyranopterin monophosphate synthase (EC 4.6.1.17). Genes: SAMN05192558_108396 (A0A1H0SBW7)
  (8S)-3',8-cyclo-7,8-dihydroguanosine 5'-triphosphate = cyclic pyranopterin phosphate + diphosphate [RHEA:49580]
Other members. Genes: SAMN05192558_108395 (A0A1H0SC57)
